Membrane Lipid Metabolism in Phaeobacter porticola P97
Subsystem of EMBL GEMs Phaeobacter porticola P97, a genome-scale metabolic model of Phaeobacter porticola P97. It holds 59 reactions and 40 genes.
The model file names no subsystems; reactions are grouped by the subsystem or pathway that their identifiers have in BiGG, VMH, KEGG or MetaCyc, so a group may be only a fragment of its pathway.

reaction | equation | compartment | EC | gene rule | PMID
Acyl-CoA dehydrogenase (butanoyl-CoA) | Butanoyl-CoA + FAD ⇌ Crotonoyl-CoA + FADH2 | cytosol | 1.3.99.3 | WP_072504297.1 or WP_072504738.1 or WP_072505669.1 or WP_072505670.1 or WP_072505978.1 | -
3-hydroxyacyl-CoA dehydratase (3-hydroxybutanoyl-CoA) | (S)-3-Hydroxybutanoyl-CoA ⇌ Crotonoyl-CoA + H2O | cytosol | 4.2.1.55 | WP_072504488.1 or WP_072505072.1 or WP_072505672.1 or WP_072506209.1 or WP_072506442.1 or WP_072506654.1 | -
Acyl-CoA dehydrogenase (hexanoyl-CoA) | FAD + Hexanoyl-CoA (n-C6:0CoA) ⇌ FADH2 + Trans-Hex-2-enoyl-CoA | cytosol | 1.3.99.3 | WP_072504297.1 or WP_072504738.1 or WP_072505669.1 or WP_072505670.1 or WP_072505978.1 | -
3-hydroxyacyl-CoA dehydratase (3-hydroxyhexanoyl-CoA) | (S)-3-Hydroxyhexanoyl-CoA ⇌ H2O + Trans-Hex-2-enoyl-CoA | cytosol | 4.2.1.74 | WP_072504488.1 or WP_072505072.1 or WP_072506209.1 or WP_072506442.1 or WP_072506654.1 | -
Acyl-CoA dehydrogenase (octanoyl-CoA) | FAD + Octanoyl-CoA (n-C8:0CoA) ⇌ FADH2 + Trans-Oct-2-enoyl-CoA | cytosol | 1.3.99.3 | WP_072504297.1 or WP_072504738.1 or WP_072505669.1 or WP_072505670.1 or WP_072505978.1 | -
3-hydroxyacyl-CoA dehydratase (3-hydroxyoctanoyl-CoA) | (S)-3-Hydroxyoctanoyl-CoA ⇌ H2O + Trans-Oct-2-enoyl-CoA | cytosol | 4.2.1.74 | WP_072504488.1 or WP_072505072.1 or WP_072506209.1 or WP_072506442.1 or WP_072506654.1 | -
Acyl-CoA dehydrogenase (dodecanoyl-CoA) | Dodecanoyl-CoA (n-C12:0CoA) + FAD → Trans-Dodec-2-enoyl-CoA + FADH2 | cytosol | 1.3.99.3 | WP_072504297.1 or WP_072504738.1 or WP_072505669.1 or WP_072505670.1 or WP_072505978.1 | -
3-hydroxyacyl-CoA dehydratase (3-hydroxydodecanoyl-CoA) | (S)-3-Hydroxydodecanoyl-CoA ⇌ Trans-Dodec-2-enoyl-CoA + H2O | cytosol | 4.2.1.74 | WP_072504488.1 or WP_072505072.1 or WP_072506209.1 or WP_072506442.1 or WP_072506654.1 | -
Acyl-CoA dehydrogenase (tetradecanoyl-CoA) | FAD + Tetradecanoyl-CoA (n-C14:0CoA) ⇌ FADH2 + Trans-Tetradec-2-enoyl-CoA | cytosol | 1.3.99.3 | WP_072504297.1 or WP_072504738.1 or WP_072505669.1 or WP_072505670.1 or WP_072505978.1 | -
3-cis-2-trans-enoyl-CoA isomerase | Tetradecenoyl-CoA (n-C14:1CoA) ⇌ Trans-Tetradec-2-enoyl-CoA | cytosol | 5.3.3.8 | WP_072504488.1 or WP_072505072.1 or WP_072506442.1 or WP_072506654.1 or WP_072506734.1 | -
3-hydroxyacyl-CoA dehydratase (3-hydroxytetradecanoyl-CoA) | (S)-3-Hydroxytetradecanoyl-CoA ⇌ H2O + Trans-Tetradec-2-enoyl-CoA | cytosol | 4.2.1.74 | WP_072504488.1 or WP_072505072.1 or WP_072506209.1 or WP_072506442.1 or WP_072506654.1 | -
Acyl-CoA dehydrogenase (octadecanoyl-CoA) | FAD + Stearoyl-CoA (n-C18:0CoA) ⇌ FADH2 + Trans-Octadec-2-enoyl-CoA | cytosol | - | WP_072504297.1 or WP_072504738.1 or WP_072505669.1 or WP_072505670.1 or WP_072505978.1 | -
3-cis-2-trans-enoyl-CoA isomerase | Octadecenoyl-CoA (n-C18:1CoA) ⇌ Trans-Octadec-2-enoyl-CoA | cytosol | 5.3.3.8 | WP_072504488.1 or WP_072505072.1 or WP_072506442.1 or WP_072506654.1 or WP_072506734.1 | -
3-hydroxyacyl-CoA dehydratase (3-hydroxyoctadecanoyl-CoA) | (S)-3-Hydroxyoctadecanoyl-CoA ⇌ H2O + Trans-Octadec-2-enoyl-CoA | cytosol | 4.2.1.134 | WP_072504488.1 or WP_072505072.1 or WP_072506442.1 or WP_072506654.1 | -
3-cis-2-trans-enoyl-CoA isomerase | Hexadecenoyl-CoA (n-C16:1CoA) ⇌ Trans-Hexadec-2-enoyl-CoA | cytosol | 5.3.3.8 | WP_072504488.1 or WP_072505072.1 or WP_072506442.1 or WP_072506654.1 or WP_072506734.1 | -
Acyl-CoA dehydrogenase (hexadecanoyl-CoA) | FAD + Palmitoyl-CoA (n-C16:0CoA) ⇌ FADH2 + Trans-Hexadec-2-enoyl-CoA | cytosol | 1.3.99.3 | WP_072504297.1 or WP_072504738.1 or WP_072505669.1 or WP_072505670.1 or WP_072505978.1 | -
3-hydroxyacyl-CoA dehydratase (3-hydroxyhexadecanoyl-CoA) | (S)-3-Hydroxyhexadecanoyl-CoA ⇌ H2O + Trans-Hexadec-2-enoyl-CoA | cytosol | 4.2.1.74 | WP_072504488.1 or WP_072505072.1 or WP_072506209.1 or WP_072506442.1 or WP_072506654.1 | -
Acetyl-CoA C-acetyltransferase | 2 Acetyl-CoA ⇌ Acetoacetyl-CoA + CoA | cytosol | 2.3.1.9 | WP_072504293.1 or WP_072505671.1 or WP_072505674.1 or WP_072505734.1 or WP_072506165.1 | -
3-hydroxyacyl-CoA dehydrogenase (acetoacetyl-CoA) | Acetoacetyl-CoA + H+ + NADH ⇌ (S)-3-Hydroxybutanoyl-CoA + NAD+ | cytosol | 1.1.1.35 | WP_072503609.1 or WP_072503977.1 | -
3-hydroxyacyl-CoA dehydrogenase (acetoacetyl-CoA) | (S)-3-Hydroxybutanoyl-CoA + NAD+ → Acetoacetyl-CoA + H+ + NADH | cytosol | 1.1.1.35 | WP_072504236.1 or WP_072505672.1 or WP_072506734.1 | -
3-ketoacyl-CoA thiolase | Acetoacetyl-CoA + CoA → 2 Acetyl-CoA | cytosol | 2.3.1.9 | WP_072505896.1 | -
Acetyl-CoA C-acyltransferase (butanoyl-CoA) (r) | Acetyl-CoA + Butanoyl-CoA ⇌ 3-Oxohexanoyl-CoA + CoA | cytosol | 2.3.1.9 | WP_072504293.1 or WP_072505734.1 | -
3-hydroxyacyl-CoA dehydrogenase (3-oxohexanoyl-CoA) | 3-Oxohexanoyl-CoA + H+ + NADH ⇌ (S)-3-Hydroxyhexanoyl-CoA + NAD+ | cytosol | 1.1.1.35 | WP_072503609.1 or WP_072503977.1 | -
3-hydroxyacyl-CoA dehydrogenase (3-oxohexanoyl-CoA) | (S)-3-Hydroxyhexanoyl-CoA + NAD+ → 3-Oxohexanoyl-CoA + H+ + NADH | cytosol | 1.1.1.35 | WP_072504236.1 or WP_072506734.1 | -
Acetyl-CoA C-acyltransferase (hexanoyl-CoA) (r) | Acetyl-CoA + Hexanoyl-CoA (n-C6:0CoA) ⇌ 3-Oxooctanoyl-CoA + CoA | cytosol | 2.3.1.9 | WP_072504293.1 | -
3-hydroxyacyl-CoA dehydrogenase (3-oxooctanoyl-CoA) | 3-Oxooctanoyl-CoA + H+ + NADH ⇌ (S)-3-Hydroxyoctanoyl-CoA + NAD+ | cytosol | 1.1.1.35 | WP_072503609.1 or WP_072503977.1 | -
3-hydroxyacyl-CoA dehydrogenase (3-oxooctanoyl-CoA) | (S)-3-Hydroxyoctanoyl-CoA + NAD+ → 3-Oxooctanoyl-CoA + H+ + NADH | cytosol | 1.1.1.35 | WP_072504236.1 or WP_072506734.1 | -
Acetyl-CoA C-acyltransferase (octanoyl-CoA) (r) | Acetyl-CoA + Octanoyl-CoA (n-C8:0CoA) ⇌ 3-Oxodecanoyl-CoA + CoA | cytosol | 2.3.1.9 | WP_072504293.1 | -
3-hydroxyacyl-CoA dehydrogenase (3-oxodecanoyl-CoA) | 3-Oxodecanoyl-CoA + H+ + NADH ⇌ (S)-3-Hydroxydecanoyl-CoA + NAD+ | cytosol | 1.1.1.35 | WP_072503609.1 or WP_072503977.1 | -
3-hydroxyacyl-CoA dehydratase (3-hydroxydecanoyl-CoA) | (S)-3-Hydroxydecanoyl-CoA ⇌ Trans-Dec-2-enoyl-CoA + H2O | cytosol | 4.2.1.74 | WP_072504488.1 or WP_072505072.1 or WP_072506209.1 or WP_072506442.1 or WP_072506654.1 | -
Acyl-CoA dehydrogenase (decanoyl-CoA) | Decanoyl-CoA (n-C10:0CoA) + FAD ⇌ Trans-Dec-2-enoyl-CoA + FADH2 | cytosol | 1.3.99.3 | WP_072504297.1 or WP_072504738.1 or WP_072505669.1 or WP_072505670.1 or WP_072505978.1 | -
3-hydroxyacyl-CoA dehydrogenase (3-oxodecanoyl-CoA) | (S)-3-Hydroxydecanoyl-CoA + NAD+ → 3-Oxodecanoyl-CoA + H+ + NADH | cytosol | 1.1.1.35 | WP_072504236.1 or WP_072506734.1 | -
Acetyl-CoA C-acyltransferase (dodecanoyl-CoA) (r) | Acetyl-CoA + Dodecanoyl-CoA (n-C12:0CoA) ⇌ 3-Oxotetradecanoyl-CoA + CoA | cytosol | 2.3.1.9 | WP_072504293.1 | -
3-hydroxyacyl-CoA dehydrogenase (3-oxotetradecanoyl-CoA) | 3-Oxotetradecanoyl-CoA + H+ + NADH ⇌ (S)-3-Hydroxytetradecanoyl-CoA + NAD+ | cytosol | 1.1.1.35 | WP_072503609.1 or WP_072503977.1 | -
3-hydroxyacyl-CoA dehydrogenase (3-oxotetradecanoyl-CoA) | (S)-3-Hydroxytetradecanoyl-CoA + NAD+ → 3-Oxotetradecanoyl-CoA + H+ + NADH | cytosol | 1.1.1.35 | WP_072504236.1 or WP_072506734.1 | -
Acetyl-CoA C-acyltransferase (tetradecanoyl-CoA) (r) | Acetyl-CoA + Tetradecanoyl-CoA (n-C14:0CoA) ⇌ 3-Oxohexadecanoyl-CoA + CoA | cytosol | 2.3.1.9 | WP_072504293.1 | -
3-hydroxyacyl-CoA dehydrogenase (3-oxohexadecanoyl-CoA) | 3-Oxohexadecanoyl-CoA + H+ + NADH ⇌ (S)-3-Hydroxyhexadecanoyl-CoA + NAD+ | cytosol | 1.1.1.35 | WP_072503609.1 or WP_072503977.1 | -
3-hydroxyacyl-CoA dehydrogenase (3-oxohexadecanoyl-CoA) | (S)-3-Hydroxyhexadecanoyl-CoA + NAD+ → 3-Oxohexadecanoyl-CoA + H+ + NADH | cytosol | 1.1.1.35 | WP_072504236.1 or WP_072506734.1 | -
Acetyl-CoA acyltransferase (hexadecanoyl-CoA), (r) | 3-Oxooctadecanoyl-CoA + CoA ⇌ Acetyl-CoA + Palmitoyl-CoA (n-C16:0CoA) | cytosol | - | WP_072504293.1 | -
Acetyl-CoA carboxylase | Acetyl-CoA + ATP + Bicarbonate → ADP + H+ + Malonyl-CoA + Phosphate | cytosol | 6.4.1.2 | WP_072503409.1 and WP_072503692.1 and WP_072504343.1 and WP_072504344.1 | -
Malonyl-CoA-ACP transacylase | Acyl carrier protein + Malonyl-CoA ⇌ CoA + Malonyl-[acyl-carrier protein] | cytosol | 2.3.1.86 | WP_072504781.1 or WP_072505935.1 | -
Fatty acid biosynthesis (n-C12:0) | Acetoacetyl-ACP + 14 H+ + 4 Malonyl-[acyl-carrier protein] + 10 NADPH → 4 Acyl carrier protein + 4 CO2 + Dodecanoyl-ACP (n-C12:0ACP) + 5 H2O + 10 NADP+ | cytosol | - | (WP_072504473.1 and WP_072504687.1 and WP_072504777.1 and WP_072504780.1) or (WP_072504473.1 and WP_072504687.1 and WP_072504780.1 and WP_072505623.1) or (WP_072504687.1 and WP_072504777.1 and WP_072504780.1 and WP_072505622.1) or (WP_072504687.1 and WP_072504780.1 and WP_072505622.1 and WP_072505623.1) | -
Acetyl-CoA ACP transacylase | Acyl carrier protein + Acetyl-CoA ⇌ Acetyl-ACP + CoA | cytosol | 2.3.1.86 | WP_072504227.1 or WP_072504777.1 or WP_072505623.1 or (WP_005982462.1 and WP_072504227.1) | -
Beta-ketoacyl-ACP synthase | Acetyl-ACP + H+ + Malonyl-[acyl-carrier protein] → Acyl carrier protein + Acetoacetyl-ACP + CO2 | cytosol | 2.3.1.86 | WP_072504227.1 or WP_072504622.1 or WP_072504777.1 or WP_072505623.1 or (WP_072504227.1 and WP_072504622.1) | -
Fatty acid biosynthesis (n-C14:0) | Acetoacetyl-ACP + 17 H+ + 5 Malonyl-[acyl-carrier protein] + 12 NADPH → 5 Acyl carrier protein + 5 CO2 + 6 H2O + Myristoyl-ACP (n-C14:0ACP) + 12 NADP+ | cytosol | - | (WP_072504473.1 and WP_072504687.1 and WP_072504777.1 and WP_072504780.1) or (WP_072504473.1 and WP_072504687.1 and WP_072504780.1 and WP_072505623.1) or (WP_072504687.1 and WP_072504777.1 and WP_072504780.1 and WP_072505622.1) or (WP_072504687.1 and WP_072504780.1 and WP_072505622.1 and WP_072505623.1) | -
Fatty acid biosynthesis (n-C14:1) | Acetoacetyl-ACP + 16 H+ + 5 Malonyl-[acyl-carrier protein] + 11 NADPH → 5 Acyl carrier protein + 5 CO2 + 6 H2O + 11 NADP+ + Cis-tetradec-7-enoyl-[acyl-carrier protein] (n-C14:1) | cytosol | - | WP_072504473.1 and WP_072504687.1 and WP_072504780.1 and WP_072505622.1 and WP_072505623.1 | -
Fatty acid biosynthesis (n-C16:0) | Acetoacetyl-ACP + 20 H+ + 6 Malonyl-[acyl-carrier protein] + 14 NADPH → 6 Acyl carrier protein + 6 CO2 + 7 H2O + 14 NADP+ + Palmitoyl-ACP (n-C16:0ACP) | cytosol | - | (WP_072504473.1 and WP_072504687.1 and WP_072504777.1 and WP_072504780.1) or (WP_072504473.1 and WP_072504687.1 and WP_072504780.1 and WP_072505623.1) or (WP_072504687.1 and WP_072504777.1 and WP_072504780.1 and WP_072505622.1) or (WP_072504687.1 and WP_072504780.1 and WP_072505622.1 and WP_072505623.1) | -
Fatty acid biosynthesis (n-C16:1) | Acetoacetyl-ACP + 19 H+ + 6 Malonyl-[acyl-carrier protein] + 13 NADPH → 6 Acyl carrier protein + 6 CO2 + 7 H2O + Cis-hexadec-9-enoyl-[acyl-carrier protein] (n-C16:1) + 13 NADP+ | cytosol | - | WP_072504473.1 and WP_072504687.1 and WP_072504780.1 and WP_072505622.1 and WP_072505623.1 | -
Fatty acid biosynthesis (n-C18:1) | Acetoacetyl-ACP + 22 H+ + 7 Malonyl-[acyl-carrier protein] + 15 NADPH → 7 Acyl carrier protein + 7 CO2 + 8 H2O + 15 NADP+ + Cis-octadec-11-enoyl-[acyl-carrier protein] (n-C18:1) | cytosol | - | WP_072504473.1 and WP_072504687.1 and WP_072504777.1 and WP_072504780.1 and WP_072505622.1 and WP_072505623.1 | -
3-hydroxy-myristoyl-ACP synthesis | Dodecanoyl-ACP (n-C12:0ACP) + 2 H+ + Malonyl-[acyl-carrier protein] + NADPH → (R)-3-Hydroxytetradecanoyl-[acyl-carrier protein] + Acyl carrier protein + CO2 + NADP+ | cytosol | - | (WP_072504777.1 and WP_072504780.1) or (WP_072504780.1 and WP_072505623.1) or (WP_072503674.1 and WP_072504227.1 and WP_072504622.1) or (WP_072504227.1 and WP_072504381.1 and WP_072504622.1) or (WP_072504227.1 and WP_072504622.1 and WP_072505735.1) | -
Beta-ketoacyl-ACP synthase (2) | Acetyl-CoA + H+ + Malonyl-[acyl-carrier protein] → Acetoacetyl-ACP + CO2 + CoA | cytosol | 2.3.1.180 | WP_072504227.1 or WP_072504777.1 or (WP_072504227.1 and WP_072504622.1) | -
Malonyl-ACP decarboxylase | H+ + Malonyl-[acyl-carrier protein] → Acetyl-ACP + CO2 | cytosol | 4.1.1.87 | WP_072504227.1 or WP_072504622.1 or WP_072504777.1 or WP_072505623.1 | -
Acetyl-CoA C-acyltransferase (decanoyl-CoA) (r) | 3-Oxododecanoyl-CoA + CoA → Acetyl-CoA + Decanoyl-CoA (n-C10:0CoA) | cytosol | 2.3.1.9 | WP_072504293.1 | -
CDP-Diacylglycerol pyrophostatase (Ecoli) | H2O + 0.02 CDPdiacylglycerol (E coli) → CMP + 2 H+ + 0.02 Phosphatidate (E.coli) | cytosol | - | - | -
CDP-Diacylglycerol synthetase (Ecoli) | CTP + H+ + 0.02 Phosphatidate (E.coli) ⇌ Diphosphate + 0.02 CDPdiacylglycerol (E coli) | cytosol | - | WP_072504468.1 | -
3-hydroxyacyl-CoA dehydrogenase (3-oxododecanoyl-CoA) | 3-Oxododecanoyl-CoA + H+ + NADH ⇌ (S)-3-Hydroxydodecanoyl-CoA + NAD+ | cytosol | 1.1.1.35 | WP_072503609.1 or WP_072503977.1 | -
3-hydroxyacyl-CoA dehydrogenase (3-oxododecanoyl-CoA) | (S)-3-Hydroxydodecanoyl-CoA + NAD+ → 3-Oxododecanoyl-CoA + H+ + NADH | cytosol | 1.1.1.35 | WP_072504236.1 or WP_072506734.1 | -
3-hydroxyacyl-CoA dehydrogenase (3-oxooctadecanoyl-CoA), peroxisomal | 3-Oxooctadecanoyl-CoA + H+ + NADH ⇌ (S)-3-Hydroxyoctadecanoyl-CoA + NAD+ | cytosol | 1.1.1.35 | WP_072503609.1 or WP_072503977.1 | -
3-hydroxyacyl-CoA dehydrogenase (3-oxooctadecanoyl-CoA) | (S)-3-Hydroxyoctadecanoyl-CoA + NAD+ → 3-Oxooctadecanoyl-CoA + H+ + NADH | cytosol | 1.1.1.35 | WP_072506734.1 | -

Genes: WP_072504293.1, WP_072505671.1, WP_072505674.1, WP_072505734.1, WP_072506165.1, WP_072503409.1, WP_072503692.1, WP_072504343.1, WP_072504344.1, WP_072504297.1, WP_072504738.1, WP_072505669.1, WP_072505670.1, WP_072505978.1, WP_072504227.1, WP_072504777.1, WP_072505623.1, WP_005982462.1, WP_072504473.1, WP_072504687.1, WP_072504780.1, WP_072505622.1, WP_072504488.1, WP_072505072.1, WP_072506442.1, WP_072506654.1, WP_072506734.1, WP_072504468.1, WP_072505672.1, WP_072506209.1, WP_072503609.1, WP_072503977.1, WP_072504236.1, WP_072504622.1, WP_072503674.1, WP_072504381.1, WP_072505735.1, WP_072505896.1, WP_072504781.1, WP_072505935.1